L-phenylalanine biosynthesis in Methylobacter tundripaludum

Class: Amino-acid biosynthesis. Proteins placed by automatic annotation (unreviewed entries).

Sub-pathway: phenylpyruvate from prephenate
Step 1 of 1: prephenate dehydratase (EC 4.2.1.51); chorismate mutase (EC 5.4.99.5). Genes: B0F88_10558 (A0A2S6H3G6)
  prephenate + H(+) = 3-phenylpyruvate + CO2 + H2O [RHEA:21648]
  chorismate = prephenate [RHEA:13897]
